Organism: Neotamlana sedimentorum. Proteins placed by automatic annotation (unreviewed entries).

Member: thymidylate synthase (EC 2.1.1.45). Genes: thyA (PW52_10195, A0A0D7W8N9)
  dUMP + (6R)-5,10-methylene-5,6,7,8-tetrahydrofolate = 7,8-dihydrofolate + dTMP [RHEA:12104]

Pathway: dTTP biosynthesis (pyrimidine metabolism) in Neotamlana sedimentorum.
